L-threonine biosynthesis in Segatella copri

Class: Amino-acid biosynthesis. Proteins placed by automatic annotation (unreviewed entries).

Sub-pathway: L-threonine from L-aspartate
Step 1 of 5: aspartate kinase (EC 2.7.2.4). Genes: F7D20_08175 (A0A6A7WC45)
  L-aspartate + ATP = 4-phospho-L-aspartate + ADP [RHEA:23776]
Step 1 of 5: aspartate kinase (EC 2.7.2.4); homoserine dehydrogenase (EC 1.1.1.3). Genes: thrA (F7D20_08285, A0A6A7WBU1)
  L-aspartate + ATP = 4-phospho-L-aspartate + ADP [RHEA:23776]
  L-homoserine + NAD(+) = L-aspartate 4-semialdehyde + NADH + H(+) [RHEA:15757]
  L-homoserine + NADP(+) = L-aspartate 4-semialdehyde + NADPH + H(+) [RHEA:15761]
Step 2 of 5: aspartate-semialdehyde dehydrogenase (EC 1.2.1.11). Genes: asd (F7D20_07675, A0A6A7WBI0)
  L-aspartate 4-semialdehyde + phosphate + NADP(+) = 4-phospho-L-aspartate + NADPH + H(+) [RHEA:24284]
Step 5 of 5: threonine synthase (EC 4.2.3.1). Genes: thrC (F7D20_08275, A0A6A7WBT0)
  O-phospho-L-homoserine + H2O = L-threonine + phosphate [RHEA:10840]
